UMP biosynthesis via salvage pathway in Mariniflexile fucanivorans

Class: Pyrimidine metabolism. Proteins placed by automatic annotation (unreviewed entries).

Sub-pathway: UMP from uridine
Step 1 of 1: uridine/cytidine kinase (EC 2.7.1.48). Genes: EV196_103367 (A0A4R1RLG2)
  cytidine + ATP = CMP + ADP + H(+) [RHEA:24674]
  uridine + ATP = UMP + ADP + H(+) [RHEA:16825]
